Organism: Corallococcus coralloides DSM 2259, genome GCF_000255295.1 (Myxococcota); 14 of 15 orthologous groups of one pathway present.

- NuoB, NADH:ubiquinone oxidoreductase 20 kD subunit (chain B) or related Fe-S oxidoreductase (COG0377; EC 7.1.1.2): COCOR_RS26495 (WP_014398097.1, 187 aa)
- NuoD, NADH:ubiquinone oxidoreductase 49 kD subunit (chain D) (COG0649; EC 7.1.1.2): COCOR_RS26520 (WP_014398102.1, 419 aa)
- NuoK, NADH:ubiquinone oxidoreductase subunit 11 or 4L (chain K) (COG0713; EC 7.1.1.2): COCOR_RS05120 (WP_014393873.1, 100 aa)
- NuoA, NADH:ubiquinone oxidoreductase subunit 3 (chain A) (COG0838; EC 7.1.1.2): COCOR_RS26490 (WP_014398096.1, 122 aa)
- NuoJ, NADH:ubiquinone oxidoreductase subunit 6 (chain J) (COG0839; EC 7.1.1.2): COCOR_RS05125 (WP_014393874.1, 168 aa)
- NuoC, NADH:ubiquinone oxidoreductase 27 kD subunit (chain C) (COG0852; EC 7.1.1.2): COCOR_RS26515 (WP_043321893.1, 172 aa)
- NuoH, NADH:ubiquinone oxidoreductase subunit 1 (chain H) (COG1005; EC 7.1.1.2): COCOR_RS26530 (WP_014398104.1, 481 aa)
- NuoN, NADH:ubiquinone oxidoreductase subunit 2 (chain N) (COG1007; EC 7.1.1.2): COCOR_RS05105 (WP_014393870.1, 520 aa)
- NuoM, NADH:ubiquinone oxidoreductase subunit 4 (chain M) (COG1008; EC 7.1.1.2): COCOR_RS05110 (WP_014393871.1, 563 aa)
- NuoL, Membrane H+-translocase/NADH:ubiquinone oxidoreductase subunit 5 (chain L)/Multisubunit Na+/H+ antiporter, MnhA subunit (COG1009; EC 7.1.1.2): COCOR_RS05115 (WP_014393872.1, 742 aa), COCOR_RS39965 (WP_014400777.1, 759 aa)
- NuoG, NADH dehydrogenase/NADH:ubiquinone oxidoreductase 75 kD subunit (chain G) (COG1034; EC 7.1.1.2): COCOR_RS26525 (WP_014398103.1, 630 aa)
- NuoI, Formate hydrogenlyase subunit 6/NADH:ubiquinone oxidoreductase 23 kD subunit (chain I) (COG1143; EC 7.1.1.2): COCOR_RS26535 (WP_014398105.1, 252 aa)
- NuoF, NADH:ubiquinone oxidoreductase, NADH-binding 51 kD subunit (chain F) (COG1894; EC 7.1.1.2): COCOR_RS05130 (WP_014393875.1, 447 aa)
- NuoE, NADH:ubiquinone oxidoreductase 24 kD subunit (chain E) (COG1905; EC 7.1.1.2): COCOR_RS05135 (WP_014393876.1, 162 aa)
Not found in this genome: NDUFA12 (COG3761)

Pathway or system: NADH dehydrogenase.
